Amino acid metabolism > degradation > aromatic amino acid > tyrosine > tyrosine aminotransferase (TAT)
Eragrostis curvula, MapMan bin assignment (PLAZA 5.0)

Identifier: 4.2.8.4.1
Parent bin: Amino acid metabolism > degradation > aromatic amino acid > tyrosine

Genes assigned to this bin (9):
EJB05_54398, EJB05_24048, EJB05_26235, EJB05_27243, EJB05_27245, EJB05_24096, EJB05_44705, EJB05_42471, EJB05_24095
